EMBL GEMs Bacillus fumarioli NBRC 102428: Valine, leucine and isoleucine degradation
Organism: Bacillus fumarioli NBRC 102428
7 reactions and 9 genes.
The model file names no subsystems; reactions are grouped by the subsystem or pathway that their identifiers have in BiGG, VMH, KEGG or MetaCyc, so a group may be only a fragment of its pathway.

- H2O + 2-Methylprop-2-enoyl-CoA => (S)-3-Hydroxyisobutyryl-CoA in the cytosol. 3-hydroxyacyl-CoA dehydratase (3-hydroxyisobutyryl-CoA) (mitochondria) (EC 4.2.1.17), no gene assigned.
- H2O + Trans-2-Methylbut-2-enoyl-CoA <=> (S)-3-Hydroxy-2-methylbutyryl-CoA in the cytosol. 2 Methylprop 2 enoyl CoA  2 Methylbut 2 enoyl CoA (EC 4.2.1.17), encoded by WP_066365931.1 or WP_084361089.1.
- NAD+ + (S)-3-Hydroxy-2-methylbutyryl-CoA <=> H+ + NADH + 2-Methyl-3-acetoacetyl-CoA in the cytosol. 3 hydroxyacyl CoA dehydrogenase  2 Methylacetoacetyl CoA (EC 1.1.1.35), encoded by WP_066371573.1.
- CoA + 2-Methyl-3-acetoacetyl-CoA => Acetyl-CoA + Propanoyl-CoA in the cytosol. 2-Methylacetyl-CoA thiolase (EC 2.3.1.9), encoded by WP_066368931.1 or WP_066371578.1.
- 4-Methyl-2-oxopentanoate + CoA + NAD+ => CO2 + NADH + Isovaleryl-CoA in the cytosol. 2-oxoisovalerate dehydrogenase (acylating; 4-methyl-2-oxopentaoate) (EC 1.2.1.25), encoded by WP_066365640.1 and WP_066365641.1 and WP_066365642.1 and WP_066365644.1.
- 3-Methyl-2-oxobutanoate + CoA + NAD+ => CO2 + NADH + Isobutyryl-CoA in the cytosol. 2-oxoisovalerate dehydrogenase (acylating; 3-methyl-2-oxobutanoate) (EC 1.2.1.25), encoded by WP_066365640.1 and WP_066365641.1 and WP_066365642.1 and WP_066365644.1.
- (S)-3-Methyl-2-oxopentanoate + CoA + NAD+ => CO2 + NADH + 2-Methylbutanoyl-CoA in the cytosol. 2-oxoisovalerate dehydrogenase (acylating; 3-methyl-2-oxopentanoate) (EC 1.2.1.25), encoded by WP_066365640.1 and WP_066365641.1 and WP_066365642.1 and WP_066365644.1.

Genes: WP_066365931.1, WP_084361089.1, WP_066371573.1, WP_066368931.1, WP_066371578.1, WP_066365640.1, WP_066365641.1, WP_066365642.1, WP_066365644.1